# Solute transport > carrier-mediated transport > APC superfamily > proton:urea symporter (DUR)

Organism: Carica papaya
Source: MapMan bin assignment (PLAZA 5.0)

Genes assigned to this bin (1):
- Cpa.g.sc90.24

Identifier: 24.2.3.7
Parent bin: Solute transport > carrier-mediated transport > APC superfamily
